Glycosaminoglycan degradation - Cicer arietinum (chickpea)
KEGG pathway cam00531
Organism: Cicer arietinum (chickpea) (Eukaryotes > Plants > Eudicots > Pea family)
Genes are placed on KEGG's reference pathway by orthology. The organism may not use every step.
Class: Metabolism > Glycan biosynthesis and metabolism

## Keratan sulfate degradation (module M00079, partly present)
Step 1: Keratan sulfate => (Gal)2 (GlcNAc)2 (S)3. Reaction R07805. No gene is listed for this step.
Step 2: (Gal)2 (GlcNAc)2 (S)3 => (Gal)2 (GlcNAc)2 (S)2. Reaction R07806. No gene is listed for this step.
Step 3: (Gal)2 (GlcNAc)2 (S)2 => (Gal)1 (GlcNAc)2 (S)2. G01977 + H2O <=> G13073 + D-Galactose (R07807, EC 3.2.1.23). Catalysed by beta-galactosidase: 101511475.
Step 4: (Gal)1 (GlcNAc)2 (S)2 => (Gal)1 (GlcNAc)2 (S)1. Reaction R07808. No gene is listed for this step.
Step 5: (Gal)1 (GlcNAc)2 (S)1 => (Gal)1 (GlcNAc)1 (S)1. G13074 + H2O <=> G01391 + N-Acetyl-D-glucosamine (R07809, EC 3.2.1.52). Catalysed by hexosaminidase: 101494320, 101495656, 101508517.
* Alternative to steps 4-5: (Gal)1 (GlcNAc)2 (S)2 => (Gal)1 (GlcNAc)1 (S)1. G13073 + H2O <=> G01391 + N-Acetyl-D-glucosamine 6-sulfate (R07810, EC 3.2.1.52). Catalysed by hexosaminidase: 101494320, 101495656, 101508517.

## Further reactions
* Heparan sulfate <=> (GlcA)2 (GlcN)1 (GlcNAc)1 (LIdoA)1 (S)4. Heparan sulfate + H2O <=> Heparan sulfate + G13034 (R07811, EC 3.2.1.166). Catalysed by heparanase: 101492700, 101493679, 101494689, 101512767.
* (GlcA)2 (GlcNAc)2 (S)2 => (GlcA)2 (GlcNAc)1 (S)2. G13038 + H2O <=> G13039 + N-Acetyl-D-glucosamine (R07816, EC 3.2.1.50). Catalysed by alpha-N-acetylglucosaminidase: 101507514, 101508141.
